Pathway: Oxidative phosphorylation - Acidilutibacter cellobiosedens
KEGG pathway spoa00190
Organism: Acidilutibacter cellobiosedens (Prokaryotes > Bacteria > other Bacillota > Acidilutibacter)
The steps and any description are KEGG's general ones. This genome's genes are matched to them by orthology.
Class: Metabolism > Energy metabolism

Reactions:
- Ubiquinone + NADH + H+ => Ubiquinol + NAD+. Ubiquinone + NADH + H+ + 4 H+ <=> Ubiquinol + NAD+ + 4 H+ (R11945, EC 7.1.1.2). Catalysed by NADH-quinone oxidoreductase subunit F: EQM13_12820.

Other genes on the map:
- EQM13_00885: V-type ATP synthase subunit A [K02117; EC 7.1.2.2, 7.2.2.1]
- EQM13_04465: V-type ATP synthase subunit A [K02117; EC 7.1.2.2, 7.2.2.1]
- EQM13_00890: V-type ATP synthase subunit B [K02118]
- EQM13_04470: V-type ATP synthase subunit B [K02118]
- EQM13_00860: hypothetical protein [K02119]
- EQM13_04455: V-type ATP synthase subunit C [K02119]
- EQM13_00895: V-type ATP synthase subunit D [K02120]
- EQM13_04475: V-type ATP synthase subunit D [K02120]
- EQM13_00880: hypothetical protein [K02121]
- EQM13_04450: hypothetical protein [K02121]
- EQM13_00875: ATP synthase subunit F [K02122]
- EQM13_04460: V-type ATP synthase subunit F [K02122]
- EQM13_04435: ATPase [K02107]
- EQM13_00855: hypothetical protein [K02107]
- EQM13_00865: hypothetical protein [K02123]
- EQM13_04440: V-type ATP synthase subunit I [K02123]
- EQM13_00870: ATPase [K02124]
- EQM13_04445: V-type ATP synthase subunit K [K02124]
- EQM13_04405: inorganic diphosphatase [K01507; EC 3.6.1.1]

Compounds on the reference map, across all species:
H2O; ATP; NAD+; NADH; Oxygen; ADP; Orthophosphate; Diphosphate; Succinate; H+; Fumarate; Triphosphate

Modules complete in this genome:
- V/A-type ATPase, prokaryotes (M00159)
